One subsystem of AGORA2 Marinospirillum alkaliphilum DSM 21637, a genome-scale metabolic model of Marinospirillum alkaliphilum DSM 21637, version 2.01: 3 reactions and 4 genes.
Reactions are grouped by the subsystem they have in other AGORA2 strains.

1. Guanine Phosphoribosyltransferase, EC 2.4.2.22, 2.4.2.7, 2.4.2.8
   Guanine + 5-Phospho-alpha-D-ribose 1-diphosphate -> GMP + Diphosphate  (cytoplasm)
   Genes: BT114_RS02295 or BT114_RS00315

2. Hypoxanthine Phosphoribosyltransferase (Hypoxanthine), EC 2.4.2.8
   Hypoxanthine + 5-Phospho-alpha-D-ribose 1-diphosphate -> IMP + Diphosphate  (cytoplasm)
   Genes: BT114_RS02295

3. uracil phosphoribosyltransferase, EC 2.4.2.9
   5-Phospho-alpha-D-ribose 1-diphosphate + uracil -> Diphosphate + UMP  (cytoplasm)
   Genes: (BT114_RS11945 or BT114_RS07395) and BT114_RS07395

Subsystem: Nucleotide salvage pathway